Pathway: Tryptophan metabolism - Anopheles merus
KEGG pathway amer00380
Organism: Anopheles merus (Eukaryotes > Animals > Insects > Diptera)
Derived from the reference map by orthology, which does not show that the pathway is active here.
Only part of this genome's gene assignments is listed here.
Class: Metabolism > Amino acid metabolism

Melatonin biosynthesis, animals, tryptophan => serotonin => melatonin (module M00037, partly present)
1. L-Tryptophan => 5-Hydroxy-L-tryptophan. Tetrahydrobiopterin + L-Tryptophan + Oxygen <=> 5-Hydroxy-L-tryptophan + Dihydrobiopterin + H2O (R01814, EC 1.14.16.4). Catalysed by tryptophan 5-monooxygenase: Trhn (121594201).
2. 5-Hydroxy-L-tryptophan => Serotonin. 5-Hydroxy-L-tryptophan <=> Serotonin + CO2 (R02701, EC 4.1.1.28). Catalysed by aromatic-L-amino-acid/L-tryptophan decarboxylase: 121595893.
3. Serotonin => N-Acetylserotonin. Acetyl-CoA + Serotonin <=> CoA + N-Acetylserotonin (R02911, EC 2.3.1.87). Catalysed by arylalkylamine N-acetyltransferase: 121596297.
4. N-Acetylserotonin => Melatonin. Reaction R03130.

Further reactions
  L-Tryptophan => L-Formylkynurenine. L-Tryptophan + Oxygen <=> L-Formylkynurenine (R00678, EC 1.13.11.11). Catalysed by tryptophan 2,3-dioxygenase: vermilion (121588398).
  L-Formylkynurenine => L-Kynurenine. L-Formylkynurenine + H2O <=> Formate + L-Kynurenine (R01959, EC 3.5.1.9). Catalysed by arylformamidase: 121597917.
  L-Kynurenine => 3-Hydroxy-L-kynurenine. L-Kynurenine + Oxygen + NADPH + H+ <=> 3-Hydroxy-L-kynurenine + NADP+ + H2O (R01960, EC 1.14.13.9). Catalysed by kynurenine 3-monooxygenase: cn (121593086).
  L-Tryptophan => Tryptamine. L-Tryptophan <=> Tryptamine + CO2 (R00685, EC 4.1.1.105, 4.1.1.28). Catalysed by aromatic-L-amino-acid/L-tryptophan decarboxylase: 121595893.
  3-Hydroxyanthranilate => Cinnavalininate. 2 3-Hydroxyanthranilate + 4 Oxygen <=> Cinnavalininate + 2 Superoxide + 2 Hydrogen peroxide + 2 H+ (R02670, EC 1.11.1.6). Catalysed by catalase: 121592735.
  Indole-3-acetaldehyde => Indole-3-acetate. Indole-3-acetaldehyde + NAD+ + H2O <=> Indole-3-acetate + NADH + H+ (R02678, EC 1.2.1.3). Catalysed by aldehyde dehydrogenase (NAD+): Aldh (121588070), 121589578, 121596411; aldehyde dehydrogenase family 7 member A1: Aldh7A1 (121588383).
  Formylanthranilate => Anthranilate. Formylanthranilate + H2O <=> Formate + Anthranilate (R00988, EC 3.5.1.9). Catalysed by arylformamidase: 121597917.
  L-Kynurenine => 4-(2-Aminophenyl)-2,4-dioxobutanoate. L-Kynurenine + 2-Oxoglutarate <=> 4-(2-Aminophenyl)-2,4-dioxobutanoate + L-Glutamate (R01956, EC 2.6.1.7). Catalysed by kynurenine---oxoglutarate transaminase / cysteine-S-conjugate beta-lyase / glutamine---phenylpyruvate transaminase: Kyat (121598232).
  3-Hydroxy-L-kynurenine => 4-(2-Amino-3-hydroxyphenyl)-2,4-dioxobutanoate. 3-Hydroxy-L-kynurenine + 2-Oxoglutarate <=> 4-(2-Amino-3-hydroxyphenyl)-2,4-dioxobutanoate + L-Glutamate (R04171, EC 2.6.1.7). Catalysed by kynurenine---oxoglutarate transaminase / cysteine-S-conjugate beta-lyase / glutamine---phenylpyruvate transaminase: Kyat.
  3-Hydroxykynurenamine => 4,8-Dihydroxyquinoline. 3-Hydroxykynurenamine + Oxygen <=> 4,8-Dihydroxyquinoline + Ammonia + Hydrogen peroxide (R04907, EC 1.4.3.4). Catalysed by monoamine oxidase: shps (121598510).
  2-Oxoadipate => Glutaryl-CoA. 2-Oxoadipate + CoA + NAD+ <=> Glutaryl-CoA + CO2 + NADH + H+ (R01933, EC 1.2.1.-). Catalysed by dihydrolipoyl dehydrogenase: 121600655; 2-oxoglutarate dehydrogenase E2 component (dihydrolipoamide succinyltransferase): 121588308; 2-oxoadipate dehydrogenase E1 component: 121589239.
  Glutaryl-CoA => Crotonoyl-CoA. Glutaryl-CoA + Electron-transferring flavoprotein <=> Crotonoyl-CoA + Reduced electron-transferring flavoprotein + CO2 (R02488, EC 1.3.8.6). Catalysed by glutaryl-CoA dehydrogenase: 121596324.
  Crotonoyl-CoA => (S)-3-Hydroxybutanoyl-CoA. (S)-3-Hydroxybutanoyl-CoA <=> Crotonoyl-CoA + H2O (R03026, EC 4.2.1.17). Catalysed by enoyl-CoA hydratase: Echs1 (121600338); enoyl-CoA hydratase / long-chain 3-hydroxyacyl-CoA dehydrogenase: Mtpalpha (121595539).
  (S)-3-Hydroxybutanoyl-CoA => Acetoacetyl-CoA. (S)-3-Hydroxybutanoyl-CoA + NAD+ <=> Acetoacetyl-CoA + NADH + H+ (R01975, EC 1.1.1.35). Catalysed by 3-hydroxyacyl-CoA dehydrogenase: 121600296.
  Acetoacetyl-CoA => Acetyl-CoA. 2 Acetyl-CoA <=> CoA + Acetoacetyl-CoA (R00238, EC 2.3.1.9). Catalysed by acetyl-CoA C-acetyltransferase: Acat2 (121588438).
  5-Hydroxy-N-formylkynurenine => 5-Hydroxykynurenine. 5-Hydroxy-N-formylkynurenine + H2O <=> 5-Hydroxykynurenine + Formate (R04911, EC 3.5.1.9). Catalysed by arylformamidase: 121597917.
  5-Hydroxykynurenine => 5-Hydroxykynurenamine. 5-Hydroxykynurenamine + CO2 <=> 5-Hydroxykynurenine (R04909, EC 4.1.1.28). Catalysed by aromatic-L-amino-acid/L-tryptophan decarboxylase: 121595893.
  5-Hydroxykynurenamine => 4,6-Dihydroxyquinoline. 5-Hydroxykynurenamine + H2O + Oxygen <=> 4,6-Dihydroxyquinoline + Ammonia + Hydrogen peroxide + H2O (R04908, EC 1.4.3.4). Catalysed by monoamine oxidase: shps.
  Serotonin => 5-Hydroxyindoleacetaldehyde. Serotonin + H2O + Oxygen <=> 5-Hydroxyindoleacetaldehyde + Ammonia + Hydrogen peroxide (R02908, EC 1.4.3.4). Catalysed by monoamine oxidase: shps.
  5-Hydroxyindoleacetaldehyde => 5-Hydroxyindoleacetate. 5-Hydroxyindoleacetaldehyde + NAD+ + H2O <=> 5-Hydroxyindoleacetate + H+ + NADH (R04903, EC 1.2.1.3). Catalysed by aldehyde dehydrogenase (NAD+): Aldh, 121589578, 121596411; aldehyde dehydrogenase family 7 member A1: Aldh7A1.
  Tryptamine => Indole-3-acetaldehyde. Tryptamine + H2O + Oxygen <=> Indole-3-acetaldehyde + Ammonia + Hydrogen peroxide (R02173, EC 1.4.3.4). Catalysed by monoamine oxidase: shps.
